Chorismate biosynthesis in Tianweitania populi

Class: Metabolic intermediate biosynthesis. Proteins placed by automatic annotation (unreviewed entries).

Sub-pathway: chorismate from D-erythrose 4-phosphate and phosphoenolpyruvate
Step 2 of 7: 3-dehydroquinate synthase (EC 4.2.3.4). Genes: aroB (GCM10016234_29450, A0A8J3DRT1)
  7-phospho-2-dehydro-3-deoxy-D-arabino-heptonate = 3-dehydroquinate + phosphate [RHEA:21968]
Step 3 of 7: 3-dehydroquinate dehydratase (EC 4.2.1.10). Genes: aroQ (GCM10016234_08760, A0A8J3DTJ1)
  3-dehydroquinate = 3-dehydroshikimate + H2O [RHEA:21096]
Step 4 of 7: shikimate dehydrogenase (NADP(+)) (EC 1.1.1.25). Genes: aroE (GCM10016234_26430, A0A8J3DXU9)
  shikimate + NADP(+) = 3-dehydroshikimate + NADPH + H(+) [RHEA:17737]
Step 5 of 7: shikimate kinase (EC 2.7.1.71). Genes: aroK (GCM10016234_29460, A0A8J3DWX1)
  shikimate + ATP = 3-phosphoshikimate + ADP + H(+) [RHEA:13121]
Step 6 of 7: 3-phosphoshikimate 1-carboxyvinyltransferase (EC 2.5.1.19). Genes: aroA (GCM10016234_23810, A0A8J3GMA6)
  3-phosphoshikimate + phosphoenolpyruvate = 5-O-(1-carboxyvinyl)-3-phosphoshikimate + phosphate [RHEA:21256]
Step 7 of 7: chorismate synthase (EC 4.2.3.5). Genes: aroC (GCM10016234_02580, A0A8J3DU47)
  5-O-(1-carboxyvinyl)-3-phosphoshikimate = chorismate + phosphate [RHEA:21020]
